Organism: Acinetobacter nectaris CIP 110549. Proteins placed by automatic annotation (unreviewed entries).

Member: glucosamine-1-phosphate N-acetyltransferase (EC 2.3.1.157); UDP-N-acetylglucosamine diphosphorylase (EC 2.7.7.23). Genes: glmU (P256_01637, V2T8Q2)
  alpha-D-glucosamine 1-phosphate + acetyl-CoA = N-acetyl-alpha-D-glucosamine 1-phosphate + CoA + H(+) [RHEA:13725]
  N-acetyl-alpha-D-glucosamine 1-phosphate + UTP + H(+) = UDP-N-acetyl-alpha-D-glucosamine + diphosphate [RHEA:13509]
Member: UDP-3-O-(3-hydroxymyristoyl)glucosamine N-acyltransferase (EC 2.3.1.191). Genes: lpxD (P256_00362, V2V059)
  a UDP-3-O-[(3R)-3-hydroxyacyl]-alpha-D-glucosamine + a (3R)-hydroxyacyl-[ACP] = a UDP-2-N,3-O-bis[(3R)-3-hydroxyacyl]-alpha-D-glucosamine + holo-[ACP] + H(+) [RHEA:53836]
Member: lipid-A-disaccharide synthase (EC 2.4.1.182). Genes: lpxB (P256_00855, V2TCR3)
  a lipid X + a UDP-2-N,3-O-bis[(3R)-3-hydroxyacyl]-alpha-D-glucosamine = a lipid A disaccharide + UDP + H(+) [RHEA:67828]

Pathway: LPS lipid A biosynthesis (bacterial outer membrane biogenesis) in Acinetobacter nectaris CIP 110549.
